RNA biosynthesis > transcriptional regulation > transcription factor (BBR/BPC)
Daucus carota, MapMan bin assignment (PLAZA 5.0)

Identifier: 15.5.32
Parent bin: RNA biosynthesis > transcriptional regulation

Genes assigned to this bin (6):
DCAR_017498, DCAR_021496, DCAR_003687, DCAR_004170, DCAR_023538, DCAR_026825
